Tp57577_TGAC_v2_gene38198 targets
Trifolium pratense, PlantRegMap

Method: promoter motif matches that lie in conserved elements or pass the FunTFBS conservation filter

Targets with a functional binding site (FunTFBS) (17):
Tp57577_TGAC_v2_gene12544, Tp57577_TGAC_v2_gene13317, Tp57577_TGAC_v2_gene13736, Tp57577_TGAC_v2_gene15280, Tp57577_TGAC_v2_gene15549, Tp57577_TGAC_v2_gene18264, Tp57577_TGAC_v2_gene25510, Tp57577_TGAC_v2_gene25639, Tp57577_TGAC_v2_gene28139, Tp57577_TGAC_v2_gene28145, Tp57577_TGAC_v2_gene28789, Tp57577_TGAC_v2_gene29065, Tp57577_TGAC_v2_gene30501, Tp57577_TGAC_v2_gene38613, Tp57577_TGAC_v2_gene694, Tp57577_TGAC_v2_gene9615, Tp57577_TGAC_v2_gene9979

Targets with a motif in a conserved element (104):
Tp57577_TGAC_v2_gene679 Tp57577_TGAC_v2_gene12746 Tp57577_TGAC_v2_gene2967 Tp57577_TGAC_v2_gene19473 Tp57577_TGAC_v2_gene15561 Tp57577_TGAC_v2_gene20099 Tp57577_TGAC_v2_gene19392 Tp57577_TGAC_v2_gene8101 Tp57577_TGAC_v2_gene33435 Tp57577_TGAC_v2_gene27681 Tp57577_TGAC_v2_gene38193 Tp57577_TGAC_v2_gene17300 Tp57577_TGAC_v2_gene6407 Tp57577_TGAC_v2_gene16004 Tp57577_TGAC_v2_gene9093 Tp57577_TGAC_v2_gene6461 Tp57577_TGAC_v2_gene38832 Tp57577_TGAC_v2_gene37953 Tp57577_TGAC_v2_gene24658 Tp57577_TGAC_v2_gene21673 Tp57577_TGAC_v2_gene21297 Tp57577_TGAC_v2_gene14587 Tp57577_TGAC_v2_gene10072 Tp57577_TGAC_v2_gene10748 Tp57577_TGAC_v2_gene17341
Tp57577_TGAC_v2_gene37111 Tp57577_TGAC_v2_gene37234 Tp57577_TGAC_v2_gene13013 Tp57577_TGAC_v2_gene2099 Tp57577_TGAC_v2_gene36776 Tp57577_TGAC_v2_gene1527 Tp57577_TGAC_v2_gene33436 Tp57577_TGAC_v2_gene5749 Tp57577_TGAC_v2_gene21301 Tp57577_TGAC_v2_gene4323 Tp57577_TGAC_v2_gene25937 Tp57577_TGAC_v2_gene4444 Tp57577_TGAC_v2_gene16709 Tp57577_TGAC_v2_gene13153 Tp57577_TGAC_v2_gene9798 Tp57577_TGAC_v2_gene8341 Tp57577_TGAC_v2_gene3030 Tp57577_TGAC_v2_gene20742 Tp57577_TGAC_v2_gene20964 Tp57577_TGAC_v2_gene25644 Tp57577_TGAC_v2_gene14028 Tp57577_TGAC_v2_gene26167 Tp57577_TGAC_v2_gene4699 Tp57577_TGAC_v2_gene39040 Tp57577_TGAC_v2_gene19148
Tp57577_TGAC_v2_gene32136 Tp57577_TGAC_v2_gene25939 Tp57577_TGAC_v2_gene16693 Tp57577_TGAC_v2_gene8415 Tp57577_TGAC_v2_gene39209 Tp57577_TGAC_v2_gene38422 Tp57577_TGAC_v2_gene7550 Tp57577_TGAC_v2_gene1342 Tp57577_TGAC_v2_gene11969 Tp57577_TGAC_v2_gene21955 Tp57577_TGAC_v2_gene6386 Tp57577_TGAC_v2_gene5203 Tp57577_TGAC_v2_gene36760 Tp57577_TGAC_v2_gene3555 Tp57577_TGAC_v2_gene15718 Tp57577_TGAC_v2_gene2931 Tp57577_TGAC_v2_gene4102 Tp57577_TGAC_v2_gene15528 Tp57577_TGAC_v2_gene14348 Tp57577_TGAC_v2_gene38760 Tp57577_TGAC_v2_gene30005 Tp57577_TGAC_v2_gene16504 Tp57577_TGAC_v2_gene22326 Tp57577_TGAC_v2_gene26153 Tp57577_TGAC_v2_gene38323
Tp57577_TGAC_v2_gene6607 Tp57577_TGAC_v2_gene12432 Tp57577_TGAC_v2_gene31134 Tp57577_TGAC_v2_gene32746 Tp57577_TGAC_v2_gene25878 Tp57577_TGAC_v2_gene28722 Tp57577_TGAC_v2_gene6053 Tp57577_TGAC_v2_gene6467 Tp57577_TGAC_v2_gene17841 Tp57577_TGAC_v2_gene14636 Tp57577_TGAC_v2_gene30144 Tp57577_TGAC_v2_gene13895 Tp57577_TGAC_v2_gene38614 Tp57577_TGAC_v2_gene40278 Tp57577_TGAC_v2_gene16776 Tp57577_TGAC_v2_gene13999 Tp57577_TGAC_v2_gene29178 Tp57577_TGAC_v2_gene6675 Tp57577_TGAC_v2_gene13986 Tp57577_TGAC_v2_gene2862 Tp57577_TGAC_v2_gene9569 Tp57577_TGAC_v2_gene31690 Tp57577_TGAC_v2_gene23976 Tp57577_TGAC_v2_gene16299 Tp57577_TGAC_v2_gene22440
Tp57577_TGAC_v2_gene23363 Tp57577_TGAC_v2_gene32839 Tp57577_TGAC_v2_gene15091 Tp57577_TGAC_v2_gene32709
